Pathway: Cytosolic DNA-sensing pathway - Alligator mississippiensis (American alligator)
KEGG pathway amj04623
Organism: Alligator mississippiensis (American alligator) (Eukaryotes > Animals > Reptiles > Crocodylia)
The steps and any description are KEGG's general ones. This genome's genes are matched to them by orthology.
Class: Organismal Systems > Immune system

Specific families of pattern recognition receptors are responsible for detecting foreign DNA from invading microbes or host cells and generating innate immune responses. DAI is the first identified sensor of cytosolic DNA which activates the IRF and NF-{kappa}B transcription factors, leading to production of type I interferon and other cytokines. The second type of cytoplasmic DNA sensor is AIM2. Upon sensing DNA, AIM2 triggers the assembly of the inflammasome, culminating in interleukin maturation. In addition to these receptors, there is a mechanism to sense foreign DNA, with the host RNA polymerase III converting the DNA into RNA for recognition by the RNA sensor RIG-I. These pathways provide various means to alert the cell.

Interactions and regulation (reference wiring, genes placed by orthology):
* DNASE2/DNASE2B indirectly inhibits DNA.
* DNA activates CGAS/102576030 [CGAS], ZBP1, IFI16 and DDX41.
* DNA indirectly activates RIGI.
* DDX41 activates STING1.
* CGAS/102576030 [CGAS] induces expression of Cyclic GMP-AMP.
* Cyclic GMP-AMP activates STING1 by binding.
* ZBP1 activates TBK1 and IKBKE.
* ZBP1 binds IRF3, IRF7, RIPK1 and RIPK3.
* IKBKE binds IRF7 and IRF3.
* IRF3 induces expression of 102570269 [IFNA]/109281289 [IFNA].
* IRF7 induces expression of 102570269 [IFNA]/109281289 [IFNA].
* TBK1 binds IRF3 and IRF7.
* RIPK1 activates IKBKG/CHUK/IKBKB by phosphorylation.
* IKBKG/CHUK/IKBKB phosphorylates NFKBIA.
* NFKBIA dissociates from NFKB1/RELA.
* NFKB1/RELA induces expression of IL6, CCL38A.5/CCL4/102565199 [CCL4], 102564969 [CCL5] and CXCL10/102569407 [CXCL10].
* ZBP1 activates the complex of RIPK3 + RIPK1 + FADD + PYCARD/106739173 [PYCARD] + CASP1 + CASP8/CASP18.
* IFI16 activates the complex of RIPK3 + RIPK1 + FADD + PYCARD/106739173 [PYCARD] + CASP1 + CASP8/CASP18.
* SAMHD1 indirectly inhibits DNA.
* ADAR indirectly inhibits DNA.
* The complex of ZDHHC1/ZDHHC11 + STING1 activates TBK1 and IKBKE.
* RIPK3 activates MLKL.
* 109280196 [NLRP3]/109282620 [NLRP3] activates the complex of RIPK3 + RIPK1 + FADD + PYCARD/106739173 [PYCARD] + CASP1 + CASP8/CASP18.
* CASP8/CASP18 activates CASP3/CASP7/CASP14.
* CASP3/CASP7/CASP14 activates GSDME.
* CASP1 activates IL1B/102575353 [IL1B] and IL18.

Genes:
* DNASE2 (102569684): deoxyribonuclease 2, lysosomal [K01158; EC 3.1.22.1]
* DNASE2B (102571694): deoxyribonuclease 2 beta [K01158; EC 3.1.22.1]
* CASP1 (102575910): caspase-1 [K01370; EC 3.4.22.36]
* CASP3 (102572621): caspase 3 [K02187; EC 3.4.22.56]
* FADD (102572187): FAS-associated death domain protein [K02373]
* NFKB1 (102558052): nuclear factor kappa B subunit 1 [K02580]
* RIPK1 (102572936): receptor-interacting serine/threonine-protein kinase 1 [K02861; EC 2.7.11.1]
* 106737945: DNA-directed RNA polymerases I, II, and III subunit RPABC5 [K03007]
* POLR2L (106737959): DNA-directed RNA polymerases I, II, and III subunit RPABC5 [K03007]
* POLR2K (102569944): DNA-directed RNA polymerases I, II, and III subunit RPABC4 [K03009]
* POLR2E (102570813): DNA-directed RNA polymerases I, II, and III subunit RPABC1 [K03013]
* POLR2F (102572142): DNA-directed RNA polymerases I, II, and III subunit RPABC2 [K03014]
* POLR2H (102574727): DNA-directed RNA polymerases I, II, and III subunit RPABC3 [K03016]
* POLR3A (102559718): DNA-directed RNA polymerase III subunit RPC1 [K03018; EC 2.7.7.6]
* POLR3K (102571770): DNA-directed RNA polymerase III subunit RPC11 [K03019]
* POLR1D (102560521): DNA-directed RNA polymerases I and III subunit RPAC2 [K03020]
* POLR3B (106736789): DNA-directed RNA polymerase III subunit RPC2 [K03021; EC 2.7.7.6]
* POLR3H (102576969): DNA-directed RNA polymerase III subunit RPC8 [K03022]
* POLR3C (102572784): DNA-directed RNA polymerase III subunit RPC3 [K03023]
* POLR3G (102561387): DNA-directed RNA polymerase III subunit RPC7 [K03024]
* POLR3GL (102571646): DNA-directed RNA polymerase III subunit RPC7 [K03024]
* POLR3F (102573472): DNA-directed RNA polymerase III subunit RPC6 [K03025]
* POLR3D (102575057): DNA-directed RNA polymerase III subunit RPC4 [K03026]
* POLR1C (102570524): DNA-directed RNA polymerases I and III subunit RPAC1 [K03027]
* CASP7 (102566884): caspase 7 [K04397; EC 3.4.22.60]
* CASP14 (102576234): caspase 7 [K04397; EC 3.4.22.60]
* CASP8 (102573591): caspase 8 [K04398; EC 3.4.22.61]
* CASP18 (102575862): caspase 8 [K04398; EC 3.4.22.61]
* CHUK (106736873): conserved helix-loop-helix ubiquitous kinase [K04467; EC 2.7.11.10]
* IL1B (102570262): interleukin-1 beta [K04519]
* 102575353: uncharacterized LOC102575353 [K04519]
* NFKBIA (102559903): NFKB inhibitor alpha [K04734]
* RELA (102573364): RELA proto-oncogene, NF-kB subunit [K04735]
* IL6 (102567649): interleukin 6 [K05405]
* TBK1 (106737001): TANK binding kinase 1 [K05410; EC 2.7.11.10]
* IRF3 (102560503): interferon regulatory factor 3 [K05411]
* 102570269: interferon alpha-7-like [K05414]
* 109281289: interferon type B-like [K05414]
* IL18 (102569730): interleukin 18 [K05482]
* IKBKB (102561936): inhibitor of nuclear factor kappa B kinase subunit beta [K07209; EC 2.7.11.10]
* IKBKG (102561500): inhibitor of nuclear factor kappa B kinase subunit gamma [K07210]
* IKBKE (102560016): inhibitor of nuclear factor kappa-B kinase subunit epsilon [K07211; EC 2.7.11.10]
* RIPK3 (106737053): receptor-interacting serine/threonine-protein kinase 3 [K08847; EC 2.7.11.1]
* MLKL (102566438): mixed lineage kinase domain-like [K08849; EC 2.7.11.1]
* IRF7 (102564189): interferon regulatory factor 7 [K09447]
* 102564969: C-C motif chemokine 5 [K12499]
* RIGI (102565282): ATP-dependent RNA helicase DDX58 [K12646; EC 5.6.2.6]
* STING1 (102571375): transmembrane protein 173 [K12654]
* 102569407: C-X-C motif chemokine 10 [K12671]
* CXCL10 (102569643): C-X-C motif chemokine 10 [K12671]
* PYCARD (102563059): apoptosis-associated speck-like protein containing a CARD [K12799]
* 106739173: apoptosis-associated speck-like protein containing a CARD [K12799]
* 109280196: NACHT, LRR and PYD domains-containing protein 3-like [K12800]
* 109282620: NACHT, LRR and PYD domains-containing protein 3-like [K12800]
* 102565199: C-C motif chemokine 4 [K12964]
* CCL38A.5 (102565435): C-C motif chemokine 4 [K12964]
* CCL4 (102565664): C-C motif chemokine 4 homolog [K12964]
* ZBP1 (106737676): Z-DNA binding protein 1 [K12965]
* IFI16 (106737814): absent in melanoma 2 [K12966]
* ADAR (102575445): adenosine deaminase, RNA specific [K12968; EC 3.5.4.37]
* DDX41 (102568546): DEAD-box helicase 41 [K13116; EC 5.6.2.7]
* POLR3E (102561731): DNA-directed RNA polymerase III subunit RPC5 [K14721]
* G3BP1 (102562340): G3BP stress granule assembly factor 1 [K17265; EC 5.6.2.5, 5.6.2.3]
* CGAS (102565317): cyclic GMP-AMP synthase [K17834; EC 2.7.7.86]
* 102576030: cyclic GMP-AMP synthase [K17834; EC 2.7.7.86]
* ZDHHC1 (102559572): zinc finger DHHC-type containing 1 [K20027; EC 2.3.1.225]
* ZDHHC11 (102576492): probable palmitoyltransferase ZDHHC11 [K20027; EC 2.3.1.225]
* GSDME (106736960): gasdermin-E [K22146]
* SAMHD1 (102571689): deoxynucleoside triphosphate triphosphohydrolase SAMHD1 [K22544; EC 3.1.5.-]
